TF network involved in salinity response

Organism: Quercus lobata
Source: Plant Reactome R-QLO-9766881

Inferred computationally, by protein orthology, from the curated rice pathway; names of forms and residue numbers follow that pathway's proteins.

Parent pathway: Response to salinity

Steps (the source gives no order; links and order are inferred where one step's product is used by another):

Step 1: Expression of OsNAC2
Outputs: LOC115976904
Compartment: nucleoplasm
Activators (+): ABA
Where:
  ABA = (+)-abscisate
Leads to: step 3

Step 2: Transcription of OsNAC1/OMTN1 in response to salinity
Outputs: LOC115976904
Compartment: nucleoplasm
Leads to: step 3

Step 3: Expression of OsWRKY17
Outputs: WRKY49
Compartment: nucleoplasm
Negative regulators: LOC115976904

Step 4: Expression of OsSAPK1
Outputs: SAPK1 (QL06p048226)
Compartment: nucleoplasm

Step 5: Expression of MPK5
Outputs: MPK5 (MPK3)
Compartment: nucleoplasm

Step 6: Expression of MPK8
Outputs: MPK8 (LOC115955826)
Compartment: nucleoplasm

Step 7: Expression of MPK15
Outputs: MPK15 (MPK16)
Compartment: nucleoplasm

Step 8: Expression of OsERF101 (OsRAP2.6)
Outputs: Homologues of OsERF101
Compartment: nucleoplasm
Where:
  Homologues of OsERF101 = any of LOC115982679, LOC115962996

Step 9: Expression of SNAC2 (OsNAC6)
Outputs: SNAC2 (OsNAC6) (LOC115960736)
Compartment: nucleoplasm
Activators (+): sodium chloride | LOC115962083

Step 10: Expression of OsAB15
Outputs: ABI5
Compartment: nucleoplasm

Step 11: Expression of ACA7
Outputs: ACA7 (QL04p012200)
Compartment: plasma membrane
Negative regulators: LOC115962083 [nucleoplasm]

Step 12: Transcription of OsNAC10 in response to salinity
Outputs: NAP
Compartment: nucleoplasm

Step 13: Transcription of ONAC131 in response to salinity
Outputs: NAP
Compartment: nucleoplasm
Activators (+): Homologues of OsDRAP1 (aka ERF48, OsERF48)
Where:
  Homologues of OsDRAP1 (aka ERF48, OsERF48) = any of LOC115971548, LOC115975924

Members (15): ABI5, LOC115955826, LOC115960736, LOC115962083, LOC115962996, LOC115971548, LOC115975924, LOC115976904, LOC115982679, MPK16, MPK3, NAP, QL04p012200, QL06p048226, WRKY49